Pyrroloquinoline quinone biosynthesis in Cupriavidus necator H16

Class: Cofactor biosynthesis. Proteins placed by automatic annotation (unreviewed entries).

Member: pyrroloquinoline-quinone synthase (EC 1.3.3.11). Genes: pqqC1 (H16_B1051, Q0K2D2)
  6-(2-amino-2-carboxyethyl)-7,8-dioxo-1,2,3,4,7,8-hexahydroquinoline-2,4-dicarboxylate + 3 O2 = pyrroloquinoline quinone + 2 H2O2 + 2 H2O + H(+) [RHEA:10692]
Member: PqqA peptide cyclase (EC 1.21.98.4). Genes: pqqE (H16_B1049, Q0K2D4)
  [PQQ precursor protein] + S-adenosyl-L-methionine = E-Y cross-linked-[PQQ precursor protein] + 5'-deoxyadenosine + L-methionine + H(+) [RHEA:56836]
Other members. Genes: pqqD (H16_B1050, Q0K2D3)
